A KEGG organism pathway
Organism: Sulfurospirillum multivorans (Prokaryotes > Bacteria > Campylobacterota > Sulfurospirillum)
Projected from a reference pathway through KEGG orthologs, so not all of it need apply to this organism.

Reaction sequence 1
1. IMP => Xanthosine 5'-phosphate. IMP + NAD+ + H2O <=> Xanthosine 5'-phosphate + NADH + H+ (R01130, EC 1.1.1.205). Catalysed by IMP dehydrogenase: guaB (SMUL_0656).
2. Xanthosine 5'-phosphate => GMP. ATP + Xanthosine 5'-phosphate + Ammonia <=> AMP + Diphosphate + GMP (R01230, EC 6.3.5.2). Catalysed by GMP synthase (glutamine-hydrolysing): guaA (SMUL_0774). Alternatively: ATP + Xanthosine 5'-phosphate + L-Glutamine + H2O <=> AMP + Diphosphate + GMP + L-Glutamate (R01231, EC 6.3.5.2). Catalysed by GMP synthase (glutamine-hydrolysing): guaA.
3. GMP <=> GDP. ATP + GMP <=> ADP + GDP (R00332, EC 2.7.4.8). Catalysed by guanylate kinase: gmk (SMUL_0567).
4. GDP <=> GTP. ATP + GDP <=> ADP + GTP (R00330, EC 2.7.4.6). Catalysed by nucleoside-diphosphate kinase: ndk (SMUL_0304).

Reaction sequence 2
1. IMP => N6-(1,2-Dicarboxyethyl)-AMP. GTP + IMP + L-Aspartate <=> GDP + Orthophosphate + N6-(1,2-Dicarboxyethyl)-AMP (R01135, EC 6.3.4.4). Catalysed by adenylosuccinate synthase: purA (SMUL_2663).
2. N6-(1,2-Dicarboxyethyl)-AMP => AMP. N6-(1,2-Dicarboxyethyl)-AMP <=> Fumarate + AMP (R01083, EC 4.3.2.2). Catalysed by adenylosuccinate lyase: purB1 (SMUL_0110).
3. AMP <=> ADP. ATP + AMP <=> 2 ADP (R00127, EC 2.7.4.3). Catalysed by adenylate kinase: adk (SMUL_0857).
4. ADP <=> ATP. ATP + NDP <=> ADP + Nucleoside triphosphate (R00331, EC 2.7.4.6). Catalysed by nucleoside-diphosphate kinase: ndk.

Reaction sequence 3
1. ADP => dADP. dADP + Thioredoxin disulfide + H2O <=> Thioredoxin + ADP (R02017, EC 1.17.4.1). Catalysed by ribonucleoside-diphosphate reductase alpha chain: nrdA (SMUL_0109); ribonucleoside-diphosphate reductase beta chain: nrdB (SMUL_0103).
2. dADP <=> dATP. ATP + dADP <=> ADP + dATP (R01137, EC 2.7.4.6). Catalysed by nucleoside-diphosphate kinase: ndk.
3. New starting compound: GDP => dGDP. dGDP + Thioredoxin disulfide + H2O <=> GDP + Thioredoxin (R02019, EC 1.17.4.1). Catalysed by ribonucleoside-diphosphate reductase alpha chain: nrdA; ribonucleoside-diphosphate reductase beta chain: nrdB.
4. dGDP <=> dGTP. ATP + dGDP <=> ADP + dGTP (R01857, EC 2.7.4.6). Catalysed by nucleoside-diphosphate kinase: ndk.
5. New starting compound: CDP => dCDP. dCDP + Thioredoxin disulfide + H2O <=> Thioredoxin + CDP (R02024, EC 1.17.4.1). Catalysed by ribonucleoside-diphosphate reductase alpha chain: nrdA; ribonucleoside-diphosphate reductase beta chain: nrdB.
6. dCDP => dCTP. ATP + dCDP <=> ADP + dCTP (R02326, EC 2.7.4.6). Catalysed by nucleoside-diphosphate kinase: ndk.
7. New starting compound: UDP => dUDP. dUDP + Thioredoxin disulfide + H2O <=> Thioredoxin + UDP (R02018, EC 1.17.4.1). Catalysed by ribonucleoside-diphosphate reductase alpha chain: nrdA; ribonucleoside-diphosphate reductase beta chain: nrdB.
8. dUDP => dUTP. ATP + dUDP <=> ADP + dUTP (R02331, EC 2.7.4.6). Catalysed by nucleoside-diphosphate kinase: ndk.

Reaction sequence 4 (genes listed for only part of it)
1. 5-Phospho-alpha-D-ribose 1-diphosphate + L-Glutamine => 5-Phosphoribosylamine. 5-Phosphoribosylamine + Diphosphate + L-Glutamate <=> L-Glutamine + 5-Phospho-alpha-D-ribose 1-diphosphate + H2O (R01072, EC 2.4.2.14). Catalysed by amidophosphoribosyltransferase: purF (SMUL_0235).
2. 5-Phosphoribosylamine => 5'-Phosphoribosylglycinamide. ATP + 5-Phosphoribosylamine + Glycine <=> ADP + Orthophosphate + 5'-Phosphoribosylglycinamide (R04144, EC 6.3.4.13). Catalysed by phosphoribosylamine---glycine ligase: purD (SMUL_0776).
3. 5'-Phosphoribosylglycinamide => 5'-Phosphoribosyl-N-formylglycinamide. 10-Formyltetrahydrofolate + 5'-Phosphoribosylglycinamide <=> Tetrahydrofolate + 5'-Phosphoribosyl-N-formylglycinamide (R04325, EC 2.1.2.2). Catalysed by phosphoribosylglycinamide formyltransferase 1: purN (SMUL_3004). Alternatively: Formate + ATP + 5'-Phosphoribosylglycinamide <=> ADP + Orthophosphate + 5'-Phosphoribosyl-N-formylglycinamide (R06974, EC 6.3.1.21). Catalysed by phosphoribosylglycinamide formyltransferase 2: SMUL_2641.
4. 5'-Phosphoribosyl-N-formylglycinamide => 2-(Formamido)-N1-(5'-phosphoribosyl)acetamidine. ATP + 5'-Phosphoribosyl-N-formylglycinamide + L-Glutamine + H2O <=> ADP + Orthophosphate + 2-(Formamido)-N1-(5'-phosphoribosyl)acetamidine + L-Glutamate (R04463, EC 6.3.5.3). Catalysed by phosphoribosylformylglycinamidine synthase subunit PurS: purS (SMUL_2010); phosphoribosylformylglycinamidine synthase subunit PurQ / glutaminase: purQ (SMUL_2011); phosphoribosylformylglycinamidine synthase subunit PurL: purL (SMUL_2064).
5. 2-(Formamido)-N1-(5'-phosphoribosyl)acetamidine => Aminoimidazole ribotide. ATP + 2-(Formamido)-N1-(5'-phosphoribosyl)acetamidine <=> ADP + Orthophosphate + Aminoimidazole ribotide (R04208, EC 6.3.3.1). Catalysed by phosphoribosylformylglycinamidine cyclo-ligase: purM (SMUL_0124).
6. Aminoimidazole ribotide => 5-Carboxyamino-1-(5-phospho-D-ribosyl)imidazole. Reaction R07404. No gene is listed for this step.
7. 5-Carboxyamino-1-(5-phospho-D-ribosyl)imidazole <=> 1-(5-Phospho-D-ribosyl)-5-amino-4-imidazolecarboxylate (R07405, EC 5.4.99.18). Catalysed by 5-(carboxyamino)imidazole ribonucleotide mutase: purE (SMUL_2298).
8. 1-(5-Phospho-D-ribosyl)-5-amino-4-imidazolecarboxylate <=> 1-(5'-Phosphoribosyl)-5-amino-4-(N-succinocarboxamide)-imidazole. ATP + 1-(5-Phospho-D-ribosyl)-5-amino-4-imidazolecarboxylate + L-Aspartate <=> ADP + Orthophosphate + 1-(5'-Phosphoribosyl)-5-amino-4-(N-succinocarboxamide)-imidazole (R04591, EC 6.3.2.6). Catalysed by phosphoribosylaminoimidazole-succinocarboxamide synthase: purC (SMUL_2009).
9. 1-(5'-Phosphoribosyl)-5-amino-4-(N-succinocarboxamide)-imidazole <=> 1-(5'-Phosphoribosyl)-5-amino-4-imidazolecarboxamide. 1-(5'-Phosphoribosyl)-5-amino-4-(N-succinocarboxamide)-imidazole <=> Fumarate + 1-(5'-Phosphoribosyl)-5-amino-4-imidazolecarboxamide (R04559, EC 4.3.2.2). Catalysed by adenylosuccinate lyase: purB1.
10. 1-(5'-Phosphoribosyl)-5-amino-4-imidazolecarboxamide => 1-(5'-Phosphoribosyl)-5-formamido-4-imidazolecarboxamide. 10-Formyltetrahydrofolate + 1-(5'-Phosphoribosyl)-5-amino-4-imidazolecarboxamide <=> Tetrahydrofolate + 1-(5'-Phosphoribosyl)-5-formamido-4-imidazolecarboxamide (R04560, EC 2.1.2.3). Catalysed by phosphoribosylaminoimidazolecarboxamide formyltransferase / IMP cyclohydrolase: purH (SMUL_2055).
11. 1-(5'-Phosphoribosyl)-5-formamido-4-imidazolecarboxamide <=> IMP. IMP + H2O <=> 1-(5'-Phosphoribosyl)-5-formamido-4-imidazolecarboxamide (R01127, EC 3.5.4.10). Catalysed by phosphoribosylaminoimidazolecarboxamide formyltransferase / IMP cyclohydrolase: purH.

Reaction sequence 5 (genes listed for only part of it)
1. AMP => IMP. Reaction R00181. No gene is listed for this step.
2. IMP => Inosine. IMP + H2O <=> Inosine + Orthophosphate (R01126, EC 3.1.3.5). Catalysed by 5'/3'-nucleotidase: surE (SMUL_0256).
3. From the substrate of step 1: AMP => Adenosine. AMP + H2O <=> Adenosine + Orthophosphate (R00183, EC 3.1.3.5). Catalysed by 5'/3'-nucleotidase: surE.
4. Adenosine => Inosine. Adenosine + H2O <=> Inosine + Ammonia (R01560, EC 3.5.4.4). Catalysed by purine-nucleoside/S-methyl-5'-thioadenosine phosphorylase / adenosine deaminase: SMUL_2509.
5. Inosine <=> Hypoxanthine. Inosine + Orthophosphate <=> Hypoxanthine + alpha-D-Ribose 1-phosphate (R01863, EC 2.4.2.1). Catalysed by purine-nucleoside/S-methyl-5'-thioadenosine phosphorylase / adenosine deaminase: SMUL_2509; purine/pyrimidine-nucleoside phosphorylase: SMUL_2147.
6. Hypoxanthine => Xanthine. Reaction R01768 or R01769. No gene is listed for this step.
7. Xanthine => Urate. Reaction R02103 or R02107. No gene is listed for this step.

Reaction sequence 6 (genes listed for only part of it)
1. GMP => Guanosine. GMP + H2O <=> Guanosine + Orthophosphate (R01227, EC 3.1.3.5). Catalysed by 5'/3'-nucleotidase: surE.
2. Guanosine <=> Guanine. Guanosine + Orthophosphate <=> Guanine + alpha-D-Ribose 1-phosphate (R02147, EC 2.4.2.1). Catalysed by purine-nucleoside/S-methyl-5'-thioadenosine phosphorylase / adenosine deaminase: SMUL_2509; purine/pyrimidine-nucleoside phosphorylase: SMUL_2147.
3. Guanine => Xanthine. Reaction R01676. No gene is listed for this step.
4. Xanthine => Urate. Reaction R02103 or R02107. No gene is listed for this step.

Further reactions
* D-Ribose 5-phosphate => 5-Phospho-alpha-D-ribose 1-diphosphate. ATP + D-Ribose 5-phosphate <=> AMP + 5-Phospho-alpha-D-ribose 1-diphosphate (R01049, EC 2.7.6.1). Catalysed by ribose-phosphate pyrophosphokinase: prs (SMUL_0392).
* 1-(5'-Phosphoribosyl)-5-amino-4-imidazolecarboxamide <=> 5-Amino-4-imidazolecarboxyamide. 1-(5'-Phosphoribosyl)-5-amino-4-imidazolecarboxamide + Diphosphate <=> 5-Amino-4-imidazolecarboxyamide + 5-Phospho-alpha-D-ribose 1-diphosphate (R04378, EC 2.4.2.7). Catalysed by adenine phosphoribosyltransferase: apt (SMUL_1056).
* Adenine => Hypoxanthine. Adenine + H2O <=> Hypoxanthine + Ammonia (R01244, EC 3.5.4.2). Catalysed by adenine deaminase: ade (SMUL_0362).
* dAMP <=> dADP. ATP + dAMP <=> ADP + dADP (R01547, EC 2.7.4.3). Catalysed by adenylate kinase: adk.
* dAMP <=> Deoxyadenosine. dAMP + H2O <=> Deoxyadenosine + Orthophosphate (R02088, EC 3.1.3.5). Catalysed by 5'/3'-nucleotidase: surE.
* AMP <=> Adenine. AMP + Diphosphate <=> Adenine + 5-Phospho-alpha-D-ribose 1-diphosphate (R00190, EC 2.4.2.7). Catalysed by adenine phosphoribosyltransferase: apt.
* Adenosine <=> Adenine. Adenosine + Orthophosphate <=> Adenine + alpha-D-Ribose 1-phosphate (R01561, EC 2.4.2.1). Catalysed by purine-nucleoside/S-methyl-5'-thioadenosine phosphorylase / adenosine deaminase: SMUL_2509; purine/pyrimidine-nucleoside phosphorylase: SMUL_2147.
* Xanthine => Xanthosine 5'-phosphate. Xanthosine 5'-phosphate + Diphosphate <=> Xanthine + 5-Phospho-alpha-D-ribose 1-diphosphate (R02142, EC 2.4.2.22). Catalysed by xanthine phosphoribosyltransferase: SMUL_2360.
* Xanthosine 5'-phosphate => Xanthosine. Xanthosine 5'-phosphate + H2O <=> Xanthosine + Orthophosphate (R02719, EC 3.1.3.5). Catalysed by 5'/3'-nucleotidase: surE.
* Xanthosine <=> Xanthine. Xanthosine + Orthophosphate <=> Xanthine + alpha-D-Ribose 1-phosphate (R02297, EC 2.4.2.1). Catalysed by purine/pyrimidine-nucleoside phosphorylase: SMUL_2147.
* ADP => P1,P4-Bis(5'-adenosyl)tetraphosphate. ADP + ATP <=> Orthophosphate + P1,P4-Bis(5'-adenosyl)tetraphosphate (R00126, EC 2.7.7.53). Catalysed by ATP adenylyltransferase: SMUL_1629.
* ATP => 3',5'-Cyclic AMP. ATP <=> 3',5'-Cyclic AMP + Diphosphate (R00089, EC 4.6.1.1). Catalysed by adenylate cyclase: SMUL_3284.
* 3',5'-Cyclic AMP => AMP. 3',5'-Cyclic AMP + H2O <=> AMP (R00191, EC 3.1.4.17). Catalysed by 3',5'-cyclic-nucleotide phosphodiesterase: SMUL_1947.
* ATP => dATP. ATP + Formate <=> dATP + CO2 + H2O (R11634, EC 1.1.98.6). Catalysed by ribonucleoside-triphosphate reductase (formate): nrdD (SMUL_0107).
* Guanine => GMP. GMP + Diphosphate <=> Guanine + 5-Phospho-alpha-D-ribose 1-diphosphate (R01229, EC 2.4.2.22). Catalysed by xanthine phosphoribosyltransferase: SMUL_2360.
* dGTP => dGMP. dGTP + H2O <=> dGMP + Diphosphate (R01855, EC 3.6.1.-). Catalysed by XTP/dITP diphosphohydrolase: ntpA (SMUL_2983).
* dGMP <=> Deoxyguanosine. dGMP + H2O <=> Deoxyguanosine + Orthophosphate (R01968, EC 3.1.3.5). Catalysed by 5'/3'-nucleotidase: surE.
* dGMP <=> dGDP. ATP + dGMP <=> ADP + dGDP (R02090, EC 2.7.4.8). Catalysed by guanylate kinase: gmk.
* N6-Succino-2-amino-2'-deoxyadenylate => dZMP. N6-Succino-2-amino-2'-deoxyadenylate <=> dZMP + Fumarate (R12851, EC 4.3.2.2). Catalysed by adenylosuccinate lyase: purB1.
* dZMP => dZDP. dZMP + ATP <=> dZDP + ADP (R12852, EC 2.7.4.8). Catalysed by guanylate kinase: gmk.
* dZDP => dZTP. dZDP + ATP <=> dZTP + ADP (R12853, EC 2.7.4.6). Catalysed by nucleoside-diphosphate kinase: ndk.
* dGTP => Deoxyguanosine. dGTP + H2O <=> Deoxyguanosine + Triphosphate (R01856, EC 3.1.5.1). Catalysed by dGTPase: dgt (SMUL_1515).
* GTP => Guanosine 3'-diphosphate 5'-triphosphate. ATP + GTP <=> AMP + Guanosine 3'-diphosphate 5'-triphosphate (R00429, EC 2.7.6.5). Catalysed by GTP diphosphokinase / guanosine-3',5'-bis(diphosphate) 3'-diphosphatase: spoT (SMUL_0852); GTP pyrophosphokinase: SMUL_3059.
* Guanosine 3'-diphosphate 5'-triphosphate <=> Guanosine 3',5'-bis(diphosphate). Guanosine 3'-diphosphate 5'-triphosphate + H2O <=> Guanosine 3',5'-bis(diphosphate) + Orthophosphate (R03409, EC 3.6.1.11, 3.6.1.40). Catalysed by exopolyphosphatase / guanosine-5'-triphosphate,3'-diphosphate pyrophosphatase: SMUL_0311, SMUL_1642.
* Guanosine 3',5'-bis(diphosphate) <=> GDP. Guanosine 3',5'-bis(diphosphate) + H2O <=> GDP + Diphosphate (R00336, EC 3.1.7.2). Catalysed by GTP diphosphokinase / guanosine-3',5'-bis(diphosphate) 3'-diphosphatase: spoT.
* GTP => 3',5'-Cyclic GMP. GTP <=> 3',5'-Cyclic GMP + Diphosphate (R00434, EC 4.6.1.1). Catalysed by adenylate cyclase: SMUL_3284.
* 3',5'-Cyclic GMP => GMP. 3',5'-Cyclic GMP + H2O <=> GMP (R01234, EC 3.1.4.17). Catalysed by 3',5'-cyclic-nucleotide phosphodiesterase: SMUL_1947.
* GTP => dGTP. GTP + Formate <=> dGTP + CO2 + H2O (R11633, EC 1.1.98.6). Catalysed by ribonucleoside-triphosphate reductase (formate): nrdD.
* IDP <=> ITP. ATP + IDP <=> ADP + ITP (R00722, EC 2.7.4.6). Catalysed by nucleoside-diphosphate kinase: ndk.
* ITP => IMP. ITP + H2O <=> IMP + Diphosphate (R00720, EC 3.6.1.66). Catalysed by XTP/dITP diphosphohydrolase: ntpA.
* alpha-D-Ribose 1-phosphate <=> D-Ribose 5-phosphate (R01057, EC 5.4.2.2). Catalysed by phosphomannomutase / phosphoglucomutase: SMUL_2488.
* XTP => Xanthosine 5'-phosphate. XTP + H2O <=> Xanthosine 5'-phosphate + Diphosphate (R02720, EC 3.6.1.66). Catalysed by XTP/dITP diphosphohydrolase: ntpA.
* dIDP <=> dITP. ATP + dIDP <=> ADP + dITP (R03530, EC 2.7.4.6). Catalysed by nucleoside-diphosphate kinase: ndk.
* dITP => 2'-Deoxyinosine 5'-phosphate. dITP + H2O <=> 2'-Deoxyinosine 5'-phosphate + Diphosphate (R03531, EC 3.6.1.66). Catalysed by XTP/dITP diphosphohydrolase: ntpA.
* 2',3'-Cyclic AMP => 3'-AMP. 2',3'-Cyclic AMP + H2O <=> 3'-AMP (R03537, EC 3.1.4.16). Catalysed by 2',3'-cyclic-nucleotide 2'-phosphodiesterase: SMUL_2250.
* 3'-AMP => Adenosine. 3'-AMP + H2O <=> Adenosine + Orthophosphate (R01562, EC 3.1.3.6). Catalysed by 5'/3'-nucleotidase: surE.
* 2',3'-Cyclic GMP => Guanosine 3'-phosphate. 2',3'-Cyclic GMP + H2O <=> Guanosine 3'-phosphate (R05135, EC 3.1.4.16). Catalysed by 2',3'-cyclic-nucleotide 2'-phosphodiesterase: SMUL_2250.
* Guanosine 3'-phosphate => Guanosine. Guanosine 3'-phosphate + H2O <=> Guanosine + Orthophosphate (R02148, EC 3.1.3.6). Catalysed by 5'/3'-nucleotidase: surE.
* Sulfate => Adenylyl sulfate. ATP + Sulfate <=> Diphosphate + Adenylyl sulfate (R00529, EC 2.7.7.4). Catalysed by sulfate adenylyltransferase subunit 1: cysN (SMUL_3088); sulfate adenylyltransferase subunit 2: cysD (SMUL_3087); sulfate adenylyltransferase: SMUL_2405.
* Adenylyl sulfate => P1,P4-Bis(5'-adenosyl)tetraphosphate. Adenylyl sulfate + ATP <=> Sulfate + P1,P4-Bis(5'-adenosyl)tetraphosphate (R01618, EC 2.7.7.53). Catalysed by ATP adenylyltransferase: SMUL_1629.

The pathway described above: Purine metabolism - Sulfurospirillum multivorans
KEGG pathway smul00230
Class: Metabolism > Nucleotide metabolism

Modules complete in this genome
* Adenine ribonucleotide biosynthesis, IMP => ADP,ATP (M00049)
* Guanine ribonucleotide biosynthesis, IMP => GDP,GTP (M00050)
* Deoxyribonucleotide biosynthesis, ADP/GDP/CDP/UDP => dATP/dGTP/dCTP/dUTP (M00053)
* PRPP biosynthesis, ribose-5P => PRPP (M00005)
